L-arabinose degradation via L-ribulose in Gryllotalpicola protaetiae

Class: Carbohydrate degradation. Proteins placed by automatic annotation (unreviewed entries).

Sub-pathway: D-xylulose 5-phosphate from L-arabinose (bacterial route)
Step 1 of 3: L-arabinose isomerase (EC 5.3.1.4). Genes: araA (D7I44_11575, A0A387BJ36)
  beta-L-arabinopyranose = L-ribulose [RHEA:14821]
